A KEGG organism pathway
Organism: Candidatus Pantoea carbekii US (Prokaryotes > Bacteria > Enterobacteria > Pantoea)
Projected from a reference pathway through KEGG orthologs, so not all of it need apply to this organism.

Reaction sequence 1
1. UDP-glucose => UDP-glucuronate. UDP-glucose + H2O + 2 NAD+ <=> UDP-glucuronate + 2 NADH + 2 H+ (R00286, EC 1.1.1.22). Catalysed by UDPglucose 6-dehydrogenase: BMSBPS_0243.
2. UDP-glucuronate <=> UDP-D-galacturonate (R01385, EC 5.1.3.6). Catalysed by UDP-glucuronate 4-epimerase: BMSBPS_0244.

This pathway is Ascorbate and aldarate metabolism - Candidatus Pantoea carbekii US.
KEGG pathway pck00053
Class: Metabolism > Carbohydrate metabolism

Modules complete in this genome
* UDP-GlcA/GalA biosynthesis, UDP-Glc => UDP-GlcA => UDP-GalA (M00999)
